A KEGG organism pathway
Organism: Orbus mooreae (Prokaryotes > Bacteria > other Gammaproteobacteria > Orbus)
Projected from a reference pathway through KEGG orthologs, so not all of it need apply to this organism.

[Reactions]
* Phenylpyruvate <=> L-Phenylalanine. L-Phenylalanine + 2-Oxoglutarate <=> Phenylpyruvate + L-Glutamate (R00694, EC 2.6.1.1, 2.6.1.57, 2.6.1.9). Catalysed by aspartate aminotransferase: RHO11_09340; histidinol-phosphate aminotransferase: hisC (RHO11_03665); aromatic-amino-acid transaminase: RHO11_12985.

Name of this pathway: Phenylalanine metabolism - Orbus mooreae
KEGG pathway omo00360
Class: Metabolism > Amino acid metabolism
